A KEGG organism pathway
Organism: Citrobacter pasteurii (Prokaryotes > Bacteria > Enterobacteria > Citrobacter)
Projected from a reference pathway through KEGG orthologs, so not all of it need apply to this organism.

[Genes]
* CUC49_02180: molecular chaperone HtpG [K04079]
* CUC49_03080: tRNA-Met [K14230]
* CUC49_03100: tRNA-Met [K14230]
* CUC49_14520: tRNA-Met [K14230]
* CUC49_14525: tRNA-Met [K14230]
* CUC49_14530: tRNA-Met [K14230]
* CUC49_15900: tRNA-Met [K14230]
* CUC49_16425: tRNA-Met [K14230]
* CUC49_00065: molecular chaperone DnaK [K04043]
* groL (CUC49_21540): chaperonin GroEL [K04077; EC 5.6.1.7]
* CUC49_09150: gamma-glutamylcyclotransferase [K07232; EC 4.3.2.7]

The pathway described above: Integrated stress response (ISR) signaling pathway - Citrobacter pasteurii
KEGG pathway cpar04156
Class: Cellular Processes > Cell growth and death
